# Protein biosynthesis > organelle machinery > plastidial ribosome > small ribosomal subunit proteome > component psRPS3

Organism: Selaginella moellendorffii
Source: MapMan bin assignment (PLAZA 5.0)

Genes assigned to this bin (1):
- SMO086G0021

Identifier: 17.7.2.2.3
Parent bin: Protein biosynthesis > organelle machinery > plastidial ribosome > small ribosomal subunit proteome
